Organism: Olea europaea
Source: MapMan bin assignment (PLAZA 5.0)

Arginine decarboxylase (3):
Oeu002952.1, Oeu055637.1, Oeu010049.1

Agmatine iminohydrolase (1):
Oeu058039.1

N-carbamoylputrescine amidohydrolase (2):
Oeu002370.1 Oeu035434.1

MapMan bin: Polyamine metabolism > putrescine biosynthesis > plastidial/nuclear pathway
Identifier: 8.1.1
Parent bin: Polyamine metabolism > putrescine biosynthesis
Child terms with annotated genes: Polyamine metabolism > putrescine biosynthesis > plastidial/nuclear pathway > arginine decarboxylase (3); Polyamine metabolism > putrescine biosynthesis > plastidial/nuclear pathway > agmatine iminohydrolase (1); Polyamine metabolism > putrescine biosynthesis > plastidial/nuclear pathway > N-carbamoylputrescine amidohydrolase (2)
